Organism: Bacillus cereus ATCC 14579, genome GCF_000007825.1 (Bacilli); 10 of 18 orthologous groups of one pathway present.

- GlpA, Glycerol-3-phosphate dehydrogenase (COG0578; EC 1.1.5.3): BC_RS05195 (WP_000672833.1, 560 aa)
- GpsA, Glycerol-3-phosphate dehydrogenase (COG0240; EC 1.1.1.94): BC_RS07465 (WP_000161763.1, 340 aa)
- DAK1, Dihydroxyacetone kinase (COG2376; EC 2.7.1.29;EC 2.7.1.121): BC_RS04915 (WP_000723364.1, 332 aa), BC_RS04925 (WP_000720705.1, 583 aa)
- Idi, Isopentenyldiphosphate isomerase (COG1443; EC 5.3.3.2): BC_RS09805 (WP_000141357.1, 202 aa)
- LldD, Isopentenyl-diphosphate delta-isomerase (COG1304; EC 5.3.3.2): BC_RS07435 (WP_000251036.1, 349 aa)
- Dxr, 1-deoxy-D-xylulose 5-phosphate reductoisomerase (COG0743; EC 1.1.1.267): BC_RS16685 (WP_000241785.1, 385 aa), BC_RS19040 (WP_000790373.1, 380 aa)
- IspA, Geranylgeranyl pyrophosphate synthase (COG0142; EC 2.5.1.10): BC_RS07510 (WP_000776077.1, 320 aa), BC_RS20850 (WP_000150378.1, 296 aa)
- IspD, 2-C-methyl-D-erythritol 4-phosphate cytidylyltransferase (COG1211; EC 2.7.7.60): BC_RS00545 (WP_000288284.1, 226 aa)
- IspE, 4-diphosphocytidyl-2-C-methyl-D-erythritol 2-phosphate synthase (COG1947; EC 2.7.1.148): BC_RS00260 (WP_000772104.1, 289 aa)
- IspG, 4-hydroxy-3-methylbut-2-enyl diphosphate synthase IspG/GcpE (COG0821; EC 1.17.7.1;EC 1.17.7.3): BC_RS21365 (WP_153577907.1, 367 aa)
Not found in this genome: GldA (COG0371), PksG (COG3425), HMG1 (COG1257), ERG12 (COG1577), ERG8 (COG3890), MVD1 (COG3407), IspF (COG0245), IspH (COG0761)

Pathway or system: Isoprenoid biosynthesis.
